Taurine and hypotaurine metabolism - Tautonia plasticadhaerens
KEGG pathway tpla00430
Organism: Tautonia plasticadhaerens (Prokaryotes > Bacteria > Planctomycetota > Tautonia)
Derived from the reference map by orthology, which does not show that the pathway is active here.
Class: Metabolism > Metabolism of other amino acids

Phosphate acetyltransferase-acetate kinase pathway, acetyl-CoA => acetate (module M00579, complete in this genome):
(1) Acetyl-CoA <=> Acetyl phosphate. Acetyl-CoA + Orthophosphate <=> CoA + Acetyl phosphate (R00230, EC 2.3.1.8). Catalysed by putative phosphotransacetylase: pduL (ElP_45760).
(2) Acetyl phosphate <=> Acetate. ATP + Acetate <=> ADP + Acetyl phosphate (R00315, EC 2.7.2.1). Catalysed by acetate kinase: ackA (ElP_45800).

Further reactions:
L-Cysteate => Taurine. L-Cysteate <=> Taurine + CO2 (R01682, EC 4.1.1.15). Catalysed by glutamate decarboxylase: gadB (ElP_30810).
Taurine => 5-L-Glutamyl-taurine. (5-L-Glutamyl)-peptide + Taurine <=> Peptide + 5-L-Glutamyl-taurine (R01687, EC 2.3.2.2). Catalysed by gamma-glutamyltranspeptidase / glutathione hydrolase: ywrD (ElP_19460), ggt_1 (ElP_31780), ggt_2 (ElP_38240), acyI (ElP_69100).
L-Alanine <=> Pyruvate. L-Alanine + NAD+ + H2O <=> Pyruvate + Ammonia + NADH + H+ (R00396, EC 1.4.1.1). Catalysed by alanine dehydrogenase: ald (ElP_52220).
3-Sulfino-L-alanine => Hypotaurine. 3-Sulfino-L-alanine <=> Hypotaurine + CO2 (R02466, EC 4.1.1.15). Catalysed by glutamate decarboxylase: gadB.

Modules complete in this genome:
Phosphate acetyltransferase-acetate kinase pathway, acetyl-CoA => acetate (M00579)
